Coenzyme metabolism > tetrahydrofolate metabolism > tetrahydrofolate deformylase (PURU)
Oropetium thomaeum, MapMan bin assignment (PLAZA 5.0)

Identifier: 7.5.9
Parent bin: Coenzyme metabolism > tetrahydrofolate metabolism

Genes assigned to this bin (2):
- Ot_Chr5_g02984
- Ot_Chr4_gn35371
